MapMan bin: Cell division > cytokinesis > endoplasmic reticulum (ER) reorganisation > ER-tubule curvature-inducing protein *(Reticulon)
Species: Solanum tuberosum
Database: MapMan bin assignment (Mercator4 v7, UniTato)
Identifier: 12.4.5.1
Parent bin: Cell division > cytokinesis > endoplasmic reticulum (ER) reorganisation

Genes assigned to this bin (16):
Soltu.DM.01G034300 Soltu.DM.01G046960 Soltu.DM.02G029340 Soltu.DM.02G029420 Soltu.DM.03G023210 Soltu.DM.03G033610 Soltu.DM.05G003840 Soltu.DM.06G011410 Soltu.DM.06G013550 Soltu.DM.06G032990 Soltu.DM.07G014640 Soltu.DM.08G028490 Soltu.DM.09G000720 Soltu.DM.09G014070 Soltu.DM.10G005850 Soltu.DM.12G023860
